EMBL GEMs Nocardia jejuensis NBRC 103114: Alternate Carbon Metabolism
Organism: Nocardia jejuensis NBRC 103114
85 reactions and 88 genes.
The model file names no subsystems; reactions are grouped by the subsystem or pathway that their identifiers have in BiGG, VMH, KEGG or MetaCyc, so a group may be only a fragment of its pathway.

1. S-Propane-1,2-diol facilitated transport (12PPDt)
   (S)-Propane-1,2-diol [extracellular space] <=> (S)-Propane-1,2-diol [cytosol]

2. 2hh24dd hydratase (2HH24DDH1)
   H2O + 2-Hydroxyhepta-2-4-dienedioate => 2,4-Dihydroxyhept-2-enedioate  (cytosol)
   Genes: WP_067698829.1

3. 2,4-dihydroxyhept-2-ene-1,7-dioic acid aldolase (DHEDAA), EC 4.1.2.52
   2,4-Dihydroxyhept-2-enedioate => Pyruvate + Succinic semialdehyde  (cytosol)

4. Methylisocitrate lyase (MCITL2), EC 4.1.3.30
   Methylisocitrate <=> Pyruvate + Succinate  (cytosol)
   Genes: WP_067695996.1

5. 3-oxoacid CoA-transferase (Succinyl-CoA: 3-methylbutanoate) (OCOAT2r)
   Succinyl-CoA + 3-Methylbutanoic acid <=> Succinate + Isovaleryl-CoA  (cytosol)
   Genes: WP_084477703.1

6. 4-methyl-2-oxopentaoate dehydrogenase (ferredoxin) (VOR1b)
   4-Methyl-2-oxopentanoate + CoA + Ferredoxin (oxidized form 4:2) <=> CO2 + H+ + Isovaleryl-CoA + Ferredoxin (reduced form 4:2)  (cytosol)

7. 3-methyl-2-oxopentanoate dehydrogenase (ferredoxin) (VOR3b)
   (S)-3-Methyl-2-oxopentanoate + CoA + Ferredoxin (oxidized form 4:2) <=> CO2 + H+ + 2-Methylbutanoyl-CoA + Ferredoxin (reduced form 4:2)  (cytosol)

8. Propanoyl-CoA: succinate CoA-transferase (PPCSCT), EC 2.8.3.1
   Propanoyl-CoA + Succinate => Propionate (n-C3:0) + Succinyl-CoA  (cytosol)
   Genes: WP_084477703.1

9. Acetate-CoA ligase (ADP-forming) (ACCOAL), EC 6.2.1.13
   ATP + CoA + Propionate (n-C3:0) => ADP + Phosphate + Propanoyl-CoA  (cytosol)
   Genes: WP_067692942.1 or WP_084478955.1

10. 2-methylcitrate synthase (MCITS), EC 2.3.3.5
   H2O + Oxaloacetate + Propanoyl-CoA => 2-Methylcitrate + CoA + H+  (cytosol)

11. 2-methylcitrate dehydratase (MCITD), EC 4.2.1.79
   2-Methylcitrate => Cis-2-Methylaconitate + H2O  (cytosol)
   Genes: WP_067696120.1

12. 2-methylisocitrate dehydratase (MICITDr), EC 4.2.1.99
   Cis-2-Methylaconitate + H2O <=> Methylisocitrate  (cytosol)

13. Methylmalonyl-CoA mutase (MMM)
   Succinyl-CoA => (S)-Methylmalonyl-CoA  (cytosol)
   Genes: WP_067702119.1

14. Methylmalonyl-CoA epimerase (MME), EC 5.1.99.1
   (R)-Methylmalonyl-CoA <=> (S)-Methylmalonyl-CoA  (cytosol)
   Genes: WP_067701922.1 or WP_067702325.1

15. Methylmalonyl-CoA mutase (MMM2), EC 5.4.99.2
   Succinyl-CoA => (R)-Methylmalonyl-CoA  (cytosol)
   Genes: WP_067702119.1 or (WP_067693385.1 and WP_067693388.1) or (WP_067693643.1 and WP_067693646.1)

16. 3-hydroxycinnamate hydroxylase (3HCINNMH), EC 1.14.13.127
   3-hydroxycinnamic acid + H+ + NADH + O2 => 2,3-dihydroxicinnamic acid + H2O + NAD+  (cytosol)
   Genes: WP_067691495.1

17. 2,3-dihydroxycinnamate 1,2-dioxygenase (DHCINDO), EC 1.13.11.16
   2,3-dihydroxicinnamic acid + O2 => H+ + 2-hydroxy-6-ketononatrienedioate  (cytosol)

18. 2-hydroxy-6-ketononotrienedioate hydrolase (HKNTDH), EC 3.7.1.14
   H2O + 2-hydroxy-6-ketononatrienedioate => Fumarate + H+ + 2-Oxopent-4-enoate  (cytosol)
   Genes: WP_067698659.1

19. 2-oxopent-4-enoate hydratase (OP4ENH), EC 4.2.1.80
   H2O + 2-Oxopent-4-enoate => 4-Hydroxy-2-oxopentanoate  (cytosol)
   Genes: WP_067698829.1

20. 4-hydroxy-2-oxopentanoate aldolase (HOPNTAL), EC 4.1.3.39
   4-Hydroxy-2-oxopentanoate => Acetaldehyde + Pyruvate  (cytosol)
   Genes: WP_067698645.1

21. Aldehyde dehydrogenase (acetaldehyde, NAD) (ALDD2x), EC 1.2.1.5
   Acetaldehyde + H2O + NAD+ => Acetate + 2 H+ + NADH  (cytosol)
   Genes: WP_067687818.1 or WP_067690364.1 or WP_067698497.1 or WP_067702575.1 or WP_067702940.1 or (WP_067686471.1 and WP_067698497.1)

22. Aldehyde dehydrogenase (acetaldehyde, NADP) (ALDD2y), EC 1.2.1.5
   Acetaldehyde + H2O + NADP+ => Acetate + 2 H+ + NADPH  (cytosol)
   Genes: WP_067702940.1

23. 3-(3-hydroxy-phenyl)propionate hydroxylase (3HPPPNH), EC 1.14.13.127
   3-(3-hydroxy-phenyl)propionate + H+ + NADH + O2 => 3-(2,3-Dihydroxyphenyl)propanoate + H2O + NAD+  (cytosol)
   Genes: WP_067691495.1

24. 2,3-dihydroxypheylpropionate 1,2-dioxygenase (HPPPNDO), EC 1.13.11.16
   3-(2,3-Dihydroxyphenyl)propanoate + O2 => H+ + 2-Hydroxy-6-oxonona-2,4-diene-1,9-dioate  (cytosol)

25. 2-hydroxy-6-ketonona-2,4-dienedioic acid hydrolase (HKNDDH), EC 3.7.1.14
   H2O + 2-Hydroxy-6-oxonona-2,4-diene-1,9-dioate => H+ + 2-Oxopent-4-enoate + Succinate  (cytosol)
   Genes: WP_067698659.1

26. 5-dehydro-D-gluconate reductase (5DGLCNR), EC 1.1.1.69
   5-Dehydro-D-gluconate + H+ + NADPH <=> D-Gluconate + NADP+  (cytosol)
   Genes: WP_067693275.1

27. Gluconokinase (GNK), EC 2.7.1.12
   ATP + D-Gluconate => 6-Phospho-D-gluconate + ADP + H+  (cytosol)
   Genes: WP_067696036.1

28. N-acetylglucosamine-6-phosphate deacetylase (AGDC), EC 3.5.1.25
   N-Acetyl-D-glucosamine 6-phosphate + H2O => Acetate + D-Glucosamine 6-phosphate  (cytosol)
   Genes: WP_067691468.1

29. Glucosamine-6-phosphate deaminase (G6PDA), EC 3.5.99.6
   D-Glucosamine 6-phosphate + H2O => D-Fructose 6-phosphate + Ammonium  (cytosol)
   Genes: WP_067691466.1 or WP_067700696.1

30. Mannose-6-phosphate isomerase (MAN6PI), EC 5.3.1.8
   D-Mannose 6-phosphate <=> D-Fructose 6-phosphate  (cytosol)
   Genes: WP_067687998.1 or WP_084478923.1

31. Alcohol dehydrogenase (methanol) (ALCD1), EC 1.1.1.244
   Methanol + NAD+ <=> Formaldehyde + H+ + NADH  (cytosol)

32. Aldehyde dehydrogenase (phenylacetaldehyde, NAD) (ALDD19xr), EC 1.2.1.5
   H2O + NAD+ + Phenylacetaldehyde <=> 2 H+ + NADH + Phenylacetic acid  (cytosol)
   Genes: WP_067690074.1 or WP_067693587.1

33. Phenylacetate-CoA ligase (PACCOAL), EC 6.2.1.30
   ATP + CoA + Phenylacetic acid => AMP + Phenylacetyl-CoA + Diphosphate  (cytosol)
   Genes: WP_067686190.1

34. Ring 1,2-phenylacetyl-CoA epoxidase (NADPH) (PACCOAE)
   H+ + NADPH + O2 + Phenylacetyl-CoA => H2O + NADP+ + Ring 1,2-epoxyphenylacetyl-CoA  (cytosol)

35. Ring 1,2-epoxyphenylacetyl-CoA isomerase (oxepin-CoA forming) (REPHACCOAI)
   Ring 1,2-epoxyphenylacetyl-CoA <=> 2-oxepin-2(3H)-ylideneacetyl-CoA  (cytosol)
   Genes: WP_067694011.1 or WP_067695532.1

36. Oxepin-CoA hydrolase/ 3-oxo-5,6-dehydrosuberyl-CoA semialdehyde dehydrogenase (NADP+) (OXCOAHDH)
   2-oxepin-2(3H)-ylideneacetyl-CoA + 2 H2O + NADP+ => 3-oxo-5,6-dehydrosuberyl-CoA + 2 H+ + NADPH  (cytosol)

37. 3-oxo-5,6-dehydrosuberyl-CoA thiolase (OXDHCOAT), EC 2.3.1.223
   3-oxo-5,6-dehydrosuberyl-CoA + CoA => 2,3-dehydroadipyl-CoA + Acetyl-CoA  (cytosol)
   Genes: (WP_067694011.1 and WP_067701324.1) or (WP_067695532.1 and WP_067701324.1)

38. 2,3-dehydroadipyl-CoA hydratase (DHACOAH), EC 4.2.1.17
   2,3-dehydroadipyl-CoA + H2O <=> (3S)-3-Hydroxyadipyl-CoA  (cytosol)
   Genes: WP_067686966.1 or WP_067698359.1

39. 3-hydroxyadipyl-CoA dehydrogenase (NAD+) (HADPCOADH3), EC 1.1.1.35
   (3S)-3-Hydroxyadipyl-CoA + NAD+ <=> H+ + NADH + 3-Oxoadipyl-CoA  (cytosol)

40. Aldehyde dehydrogenase (propanal, NADP) (ALDD3y)
   H2O + NADP+ + Propanal => 2 H+ + NADPH + Propionate (n-C3:0)  (cytosol)
   Genes: WP_067702940.1

41. Aldehyde dehydrogenase (butanal, NAD) (ALDD4)
   Butanal + H2O + NAD+ => Butyrate (n-C4:0) + 2 H+ + NADH  (cytosol)
   Genes: WP_067690364.1 or WP_067702575.1

42. Allantoate amidohydrolase (ALLTAMH), EC 3.5.3.9
   Allantoate + 2 H+ + 2 H2O => CO2 + 2 Ammonium + (-)-Ureidoglycolate  (cytosol)
   Genes: WP_067696487.1 or WP_067703002.1

43. L-fucose isomerase (ARABDI), EC 5.3.1.3
   D Arabinose <=> D-Ribulose  (cytosol)
   Genes: WP_084479223.1

44. L-arabinose isomerase (ARAI), EC 5.3.1.4
   L-Arabinose <=> L-Ribulose  (cytosol)

45. L-ribulokinase (L-ribulose) (RBK_L1), EC 2.7.1.16
   ATP + L-Ribulose => ADP + H+ + L-Ribulose 5-phosphate  (cytosol)
   Genes: WP_067692187.1

46. L-ribulose-phosphate 4-epimerase (RBP4E), EC 5.1.3.4
   L-Ribulose 5-phosphate <=> D-Xylulose 5-phosphate  (cytosol)
   Genes: WP_084478103.1

47. Arginine deiminase (ARGDr), EC 3.5.3.6
   L-Arginine + H2O => L-Citrulline + Ammonium  (cytosol)
   Genes: WP_067686910.1 or WP_067697942.1

48. 6-phospho-beta-glucosidase (BGLA1)
   H2O + 6pgg c => D-Glucose 6-phosphate + D-Glucose  (cytosol)
   Genes: WP_067699597.1

49. Phosphoglucomutase (PGMT), EC 5.4.2.5
   D-Glucose 1-phosphate <=> D-Glucose 6-phosphate  (cytosol)
   Genes: WP_067687866.1 or WP_067692741.1

50. Alpha,alpha-trehalose-phosphate synthase (UDP-forming) (TRE6PS), EC 2.4.1.15
   D-Glucose 6-phosphate + UDPglucose => H+ + Alpha,alpha'-Trehalose 6-phosphate + UDP  (cytosol)
   Genes: WP_067698769.1

51. Trehalose-phosphatase (TRE6PP), EC 3.1.3.12
   H2O + Alpha,alpha'-Trehalose 6-phosphate => Phosphate + Trehalose  (cytosol)
   Genes: WP_067698608.1

52. Maltose trehalose isomerase (MTI), EC 5.4.99.16
   Trehalose <=> Maltose  (cytosol)
   Genes: WP_067701845.1

53. 3,5-cyclic-nucleotide phosphodiesterase (CDGUNPD)
   H2O + Cyclic diguanosine monophosphate => H+ + 5-Phosphoguanylyl(3->5)guanosine  (cytosol)
   Genes: WP_067698780.1 or WP_084478675.1

54. D(-)-tartrate dehydratase (DTARTD), EC 4.2.1.81
   D-tartrate => H2O + Oxaloacetate  (cytosol)
   Genes: WP_067689844.1

55. Formyl-CoA Transferase (FORCT), EC 2.8.3.16
   Formyl-CoA + Oxalate <=> Formate + Oxalyl-CoA  (cytosol)
   Genes: WP_067701419.1

56. Fructose-1-phosphate kinase (FRUK), EC 2.7.1.56
   ATP + D-Fructose 1-phosphate => ADP + D-Fructose 1,6-bisphosphate + H+  (cytosol)
   Genes: WP_067700903.1

57. L-galactonate oxidoreductase (GALCTLO), EC 1.1.1.
   L-Galactonate + NAD+ => H+ + NADH + D-Tagaturonate  (cytosol)
   Genes: WP_067692191.1

58. Glucuronate isomerase (D-galacturonate) (GUI2), EC 5.3.1.12
   D-Galacturonate <=> D-Tagaturonate  (cytosol)

59. Galactokinase (GALKr), EC 2.7.1.6
   ATP + D-Galactose <=> ADP + Alpha-D-Galactose 1-phosphate + H+  (cytosol)
   Genes: WP_084477755.1

60. Glycerol kinase (GLYK), EC 2.7.1.30
   ATP + Glycerol => ADP + Glycerol 3-phosphate + H+  (cytosol)
   Genes: WP_067698373.1 or WP_067701682.1 or WP_067701686.1

61. Hexokinase (D-fructose:ATP) (HEX7), EC 2.7.1.4
   ATP + D-Fructose => ADP + D-Fructose 6-phosphate + H+  (cytosol)
   Genes: WP_067692613.1

62. Hydroxypyruvate isomerase (HPYRI), EC 5.3.1.22
   Hydroxypyruvate <=> 2-Hydroxy-3-oxopropanoate  (cytosol)
   Genes: WP_067691335.1

63. Tartronate semialdehyde reductase (TRSARr), EC 1.1.1.60
   2-Hydroxy-3-oxopropanoate + H+ + NADH <=> (R)-Glycerate + NAD+  (cytosol)
   Genes: WP_067693722.1 or WP_084477724.1 or WP_084478003.1

64. Hydroxypyruvate reductase (NADH) (HPYRRx), EC 1.1.1.81
   H+ + Hydroxypyruvate + NADH => (R)-Glycerate + NAD+  (cytosol)
   Genes: WP_067688937.1

65. Hydroxypyruvate reductase (NADPH) (HPYRRy), EC 1.1.1.81
   H+ + Hydroxypyruvate + NADPH => (R)-Glycerate + NADP+  (cytosol)
   Genes: WP_067688937.1

66. Ketoinositol reductase (INOSR)
   Myo-Inositol + NADP+ <=> H+ + NADPH + 2-Inosose  (cytosol)
   Genes: WP_067701513.1

67. B-galactosidase (LACZpp), EC 3.2.1.23
   H2O + Lactose => D-Galactose + D-Glucose  (periplasm)

68. Lactaldehyde dehydrogenase (LCADi), EC 1.2.1.22
   H2O + L-Lactaldehyde + NAD+ => 2 H+ + L-Lactate + NADH  (cytosol)
   Genes: WP_067690364.1 or WP_067700189.1 or WP_067702575.1 or WP_067702940.1

69. Maltodextrin phosphorylase (maltopentaose) (MLTP1), EC 2.4.1.1
   Maltopentaose + Phosphate <=> D-Glucose 1-phosphate + Maltotetraose  (cytosol)

70. Maltooligosyltrehalose synthase (maltotetraose) (MOTS1)
   Maltotetraose => Maltosyltrehalose  (cytosol)

71. Maltooligosyltrehalose trehalohydrolase (maltosyltrehalose) (MOTH1)
   H2O + Maltosyltrehalose => Maltose + Trehalose  (cytosol)

72. Phosphoglycolate phosphatase (PGLYCP), EC 3.1.3.18
   2-Phosphoglycolate + H2O => Glycolate + Phosphate  (cytosol)
   Genes: WP_067697756.1 or WP_067701981.1 or WP_084478827.1

73. Glycolate oxidase (GLYCTO2)
   Glycolate + Ubiquinone-8 => Glyoxylate + Ubiquinol-8  (cytosol)
   Genes: WP_067702225.1

74. Glycolate oxidase (GLYCTO3)
   Glycolate + Menaquinone 8 => Glyoxylate + Menaquinol 8  (cytosol)
   Genes: WP_067702225.1

75. Glycolate oxidase (GLYCTO4)
   2-Demethylmenaquinone 8 + Glycolate => 2-Demethylmenaquinol 8 + Glyoxylate  (cytosol)
   Genes: WP_067702225.1

76. Phosphomannomutase (PMANM), EC 5.4.2.8
   D-Mannose 1-phosphate <=> D-Mannose 6-phosphate  (cytosol)
   Genes: WP_067687993.1 or WP_067698183.1 or WP_067698358.1

77. Mannose 6-phosphate phosphatase (MN6PP)
   H2O + D-Mannose 6-phosphate => D-Mannose + Phosphate  (cytosol)
   Genes: WP_067704739.1

78. Hexokinase (D-mannose:ATP) (HEX4), EC 2.7.1.7
   ATP + D-Mannose => ADP + H+ + D-Mannose 6-phosphate  (cytosol)

79. Phosphopentomutase 2 (deoxyribose) (PPM2), EC 5.4.2.7
   2-Deoxy-D-ribose 1-phosphate <=> 2-Deoxy-D-ribose 5-phosphate  (cytosol)

80. Deoxyribose-phosphate aldolase (DRPA), EC 4.1.2.4
   2-Deoxy-D-ribose 5-phosphate => Acetaldehyde + Glyceraldehyde 3-phosphate  (cytosol)
   Genes: WP_067700789.1

81. Ribokinase (RBK), EC 2.7.1.15
   ATP + D-Ribose => ADP + H+ + Alpha-D-Ribose 5-phosphate  (cytosol)
   Genes: WP_067692246.1 or WP_067698524.1

82. Taurine dioxygenase (TAUDO), EC 1.14.11.17
   2-Oxoglutarate + O2 + Taurine => Aminoacetaldehyde + CO2 + H+ + Sulfite + Succinate  (cytosol)
   Genes: WP_067697967.1

83. UDPglucose 4-epimerase (UDPG4E), EC 5.1.3.2
   UDPglucose <=> UDPgalactose  (cytosol)
   Genes: WP_067685823.1 or WP_067692001.1 or WP_067694513.1 or WP_067697630.1 or WP_067700279.1 or WP_084477846.1 or WP_084479136.1

84. Xylose isomerase (XYLI1), EC 5.3.1.5
   D-Xylose <=> D-Xylulose  (cytosol)

85. Xylulokinase (XYLK), EC 2.7.1.17
   ATP + D-Xylulose => ADP + H+ + D-Xylulose 5-phosphate  (cytosol)
   Genes: WP_067692190.1

Genes: WP_067698829.1, WP_067691495.1, WP_067693275.1, WP_067692942.1, WP_084478955.1, WP_067691468.1, WP_067690074.1, WP_067693587.1, WP_067687818.1, WP_067690364.1, WP_067698497.1, WP_067702575.1, WP_067702940.1, WP_067686471.1, WP_067696487.1, WP_067703002.1, WP_084479223.1, WP_067686910.1, WP_067697942.1, WP_067699597.1, WP_067698780.1, WP_084478675.1, WP_067686966.1, WP_067698359.1, WP_067700789.1, WP_067689844.1, WP_067701419.1, WP_067700903.1, WP_067691466.1, WP_067700696.1, WP_067692191.1, WP_084477755.1, WP_067702225.1, WP_067698373.1, WP_067701682.1, WP_067701686.1, WP_067696036.1, WP_067692613.1, WP_067698659.1, WP_067698645.1, WP_067691335.1, WP_067688937.1, WP_067701513.1, WP_067700189.1, WP_067687998.1, WP_084478923.1, WP_067696120.1, WP_067695996.1, WP_067701922.1, WP_067702325.1, WP_067702119.1, WP_067693385.1, WP_067693388.1, WP_067693643.1, WP_067693646.1, WP_067704739.1, WP_067701845.1, WP_084477703.1, WP_067694011.1, WP_067701324.1, WP_067695532.1, WP_067686190.1, WP_067697756.1, WP_067701981.1, WP_084478827.1, WP_067687866.1, WP_067692741.1, WP_067687993.1, WP_067698183.1, WP_067698358.1, WP_067692246.1, WP_067698524.1, WP_067692187.1, WP_084478103.1, WP_067697967.1, WP_067698608.1, WP_067698769.1, WP_067693722.1, WP_084477724.1, WP_084478003.1, WP_067685823.1, WP_067692001.1, WP_067694513.1, WP_067697630.1, WP_067700279.1, WP_084477846.1, WP_084479136.1, WP_067692190.1